Bacterial invasion of epithelial cells - Schizosaccharomyces osmophilus (fission yeast)
KEGG pathway som05100
Organism: Schizosaccharomyces osmophilus (fission yeast) (Eukaryotes > Fungi > Ascomycetes > Schizosaccharomycetes)
Projected from a reference pathway through KEGG orthologs, so not all of it need apply to this organism.
Only part of this genome's gene assignments is listed here.
Class: Human Diseases > Infectious disease: bacterial

## Interactions and regulation (reference wiring, genes placed by orthology)
  Key: -> activation, -| inhibition, => induced expression, =| repressed expression, --- binding, -+- dissociation, ..> indirect effect, -/- lost interaction, ... state change.
  cdc42 -> wsp1
  wsp1 -> arp2 group (arp2, arp3, arc5, arc4, arc3, arc1, arc2)

## Genes
  cdc42 (SOMG_03260): Rho family GTPase Cdc42 [K04393]
  rho5 (SOMG_02705): Rho family GTPase Rho5 [K04513]
  rho1 (SOMG_04732): Rho family GTPase Rho1 [K04513]
  chc1 (SOMG_00767): clathrin heavy chain Chc1 [K04646]
  arc5 (SOMG_02801): ARP2/3 actin-organizing complex subunit Arc5 [K05754]
  arc4 (SOMG_00801): ARP2/3 actin-organizing complex subunit Arc4 [K05755]
  arc3 (SOMG_01057): ARP2/3 actin-organizing complex subunit Arc21 [K05756]
  arc1 (SOMG_02220): ARP2/3 actin-organizing complex subunit Sop2 [K05757]
  arc2 (SOMG_02372): ARP2/3 actin-organizing complex subunit Arc34 [K05758]
  rev7 (SOMG_01505): mitotic spindle assembly checkpoint protein MAD2B [K13728]
  spn2 (SOMG_01760): septin 3/9/12 [K16938]
  arp2 (SOMG_03844): ARP2/3 actin-organizing complex subunit Arp2 [K17260]
  arp3 (SOMG_03592): Arp2/3 protein complex, actin-like protein subunit Arp3 [K18584]
  wsp1 (SOMG_03606): WASp-like protein [K23612]
